Organism: Lactiplantibacillus garii. Proteins placed by automatic annotation (unreviewed entries).

Sub-pathway: (4-hydroxyphenyl)pyruvate from prephenate (NAD(+) route)
Step 1 of 1: prephenate dehydrogenase (EC 1.3.1.12). Genes: D1831_03590 (A0A426D9B8)
  prephenate + NAD(+) = 3-(4-hydroxyphenyl)pyruvate + CO2 + NADH [RHEA:13869]

Pathway: L-tyrosine biosynthesis (amino-acid biosynthesis) in Lactiplantibacillus garii.
